Protein biosynthesis > organelle machinery > plastidial ribosome > small ribosomal subunit proteome > component psRPS15
Lactuca sativa, MapMan bin assignment (PLAZA 5.0)

Identifier: 17.7.2.2.15
Parent bin: Protein biosynthesis > organelle machinery > plastidial ribosome > small ribosomal subunit proteome

Genes assigned to this bin (1):
- Lsat_1_v5_gn_5_821
